Peroxisome - yeast - Pyricularia pennisetigena
KEGG pathway ppei04149
Organism: Pyricularia pennisetigena (Eukaryotes > Fungi > Ascomycetes > Sordariomycetes)
The steps and any description are KEGG's general ones. This genome's genes are matched to them by orthology.
Class: Cellular Processes > Transport and catabolism

## Genes
PpBr36_03222: hypothetical protein [K10956]
PpBr36_05679: uncharacterized protein [K09481]
PpBr36_03120: hypothetical protein [K01551; EC 7.3.2.7, 7.3.-.-]
PpBr36_08377: hypothetical protein [K28906]
PpBr36_10187: uncharacterized protein [K28907]
PpBr36_04684: hypothetical protein [K28992]
PpBr36_09980: uncharacterized protein [K13335]
PpBr36_06016: uncharacterized protein [K13336]
PpBr36_08168: hypothetical protein [K13337]
PpBr36_00127: hypothetical protein [K13342]
PpBr36_00995: hypothetical protein [K13341]
PpBr36_06279: uncharacterized protein [K28910]
PpBr36_08112: hypothetical protein [K13343]
PpBr36_08990: hypothetical protein [K13344]
PpBr36_03712: hypothetical protein [K28901]
PpBr36_08497: hypothetical protein [K06664; EC 2.3.2.27, 2.3.2.36]
PpBr36_09003: hypothetical protein [K13346; EC 2.3.2.27]
PpBr36_01286: hypothetical protein [K13345]
PpBr36_08967: hypothetical protein [K10689; EC 2.3.2.23]
PpBr36_07638: hypothetical protein [K13338; EC 3.6.4.-]
PpBr36_08639: hypothetical protein [K13339; EC 3.6.4.-]
PpBr36_00575: hypothetical protein [K13352]
PpBr36_02901: hypothetical protein [K17969]
PpBr36_01229: hypothetical protein [K17970]
PpBr36_05944: uncharacterized protein [K17065; EC 3.6.5.5]
PpBr36_03586: hypothetical protein [K06030; EC 3.6.5.-]
PpBr36_03552: hypothetical protein [K17775]
PpBr36_01069: hypothetical protein [K01897; EC 6.2.1.3]
PpBr36_01837: hypothetical protein [K01897; EC 6.2.1.3]
PpBr36_03326: hypothetical protein [K01897; EC 6.2.1.3]
PpBr36_02981: hypothetical protein [K14729; EC 4.2.1.-, 1.1.1.-]
PpBr36_03142: hypothetical protein [K07513; EC 2.3.1.16]
PpBr36_04068: hypothetical protein [K07513; EC 2.3.1.16]
PpBr36_10166: uncharacterized protein [K07513; EC 2.3.1.16]
PpBr36_06031: uncharacterized protein [K03781; EC 1.11.1.6]
PpBr36_10286: uncharacterized protein [K03781; EC 1.11.1.6]
PpBr36_08789: hypothetical protein [K13239; EC 5.3.3.8]
PpBr36_03509: hypothetical protein [K13237; EC 1.3.1.124]
PpBr36_01238: hypothetical protein [K00624; EC 2.3.1.7]
PpBr36_07456: hypothetical protein [K00624; EC 2.3.1.7]
PpBr36_03044: hypothetical protein [K22133; EC 6.2.1.8]
PpBr36_01909: hypothetical protein [K00031; EC 1.1.1.42]
PpBr36_09836: uncharacterized protein [K28998; EC 3.1.1.1]
PpBr36_01843: hypothetical protein [K01647; EC 2.3.3.1]
PpBr36_00506: hypothetical protein [K00026; EC 1.1.1.37]
PpBr36_09215: uncharacterized protein [K01638; EC 2.3.3.9]
PpBr36_03441: hypothetical protein [K14454; EC 2.6.1.1]
PpBr36_04641: hypothetical protein [K14454; EC 2.6.1.1]
PpBr36_03207: hypothetical protein [K01705; EC 4.2.1.36]
PpBr36_03214: hypothetical protein [K00486; EC 1.14.13.9]
PpBr36_08333: hypothetical protein [K00486; EC 1.14.13.9]
PpBr36_07530: hypothetical protein [K28999]
PpBr36_01704: hypothetical protein [K01760; EC 4.4.1.13]
PpBr36_09096: hypothetical protein [K00006; EC 1.1.1.8]
PpBr36_06366: uncharacterized protein [K00383; EC 1.8.1.7]
PpBr36_00923: hypothetical protein [K29001; EC 1.8.5.1, 2.5.1.18]
PpBr36_06893: hypothetical protein [K29001; EC 1.8.5.1, 2.5.1.18]
PpBr36_08313: hypothetical protein [K12200]
PpBr36_05675: uncharacterized protein [K15628; EC 7.6.2.4]
PpBr36_07198: hypothetical protein [K15628; EC 7.6.2.4]
PpBr36_00335: hypothetical protein [K13354]
PpBr36_05915: uncharacterized protein [K13354]
PpBr36_06381: uncharacterized protein [K13354]
PpBr36_02166: hypothetical protein [K08745; EC 6.2.1.-]
PpBr36_03401: hypothetical protein [K08745; EC 6.2.1.-]
PpBr36_08295: hypothetical protein [K22138]
PpBr36_09763: uncharacterized protein [K22139]
PpBr36_07142: hypothetical protein [K05863]
